Type IV secretion system in Arthrobacter alpinus A3

Genome GCF_000755585.2 (Actinomycetota); 2 of 18 orthologous groups present.

- VirB4, Type IV secretion system ATPase VirB4 (COG3451): MB46_RS19570 (WP_044571283.1, 526 aa), MB46_RS19575 (WP_239437957.1, 390 aa)
- VirD4, Type IV secretion/DNA transfer system ATPase VirD4/TraG/TraD (COG3505): MB46_RS19580 (WP_044571285.1, 604 aa)
Not found in this genome: VirB1 (COG6031), VirB2 (COG3838), VirB3 (COG3702), VirB5 (COG6032), VirB6 (COG3704), VirB7 (COG6033), VirB8 (COG3736), VirB9 (COG3504), VirB10 (COG2948), VirB11 (COG0630), VirD2 (COG3843), VirJ (COG3946), TraF (COG4959), TrbD (COG5268), TrbF (COG3701), TrbL (COG3846)
